UMP biosynthesis via de novo pathway in [Clostridium] scindens ATCC 35704

Class: Pyrimidine metabolism. Proteins placed by automatic annotation (unreviewed entries).

Sub-pathway: (S)-dihydroorotate from bicarbonate
Step 1 of 3: carbamoyl-phosphate synthase (glutamine-hydrolyzing) (EC 6.3.5.5); glutaminase (EC 3.5.1.2). Genes: carA (HDCHBGLK_02757, A0A494WQ69)
  hydrogencarbonate + L-glutamine + 2 ATP + H2O = carbamoyl phosphate + L-glutamate + 2 ADP + phosphate + 2 H(+) [RHEA:18633]
  L-glutamine + H2O = L-glutamate + NH4(+) [RHEA:15889]
Step 1 of 3: carbamoyl-phosphate synthase (glutamine-hydrolyzing) (EC 6.3.5.5); carbamoyl-phosphate synthase (ammonia) (EC 6.3.4.16). Genes: carB_2 (HDCHBGLK_02758, B0NEY3), carB_1 (HDCHBGLK_01948, B0NJ23)
  hydrogencarbonate + L-glutamine + 2 ATP + H2O = carbamoyl phosphate + L-glutamate + 2 ADP + phosphate + 2 H(+) [RHEA:18633]
  hydrogencarbonate + NH4(+) + 2 ATP = carbamoyl phosphate + 2 ADP + phosphate + 2 H(+) [RHEA:18029]
Step 2 of 3: aspartate carbamoyltransferase (EC 2.1.3.2). Genes: pyrB (HDCHBGLK_02871, A0A494WTY7)
  carbamoyl phosphate + L-aspartate = N-carbamoyl-L-aspartate + phosphate + H(+) [RHEA:20013]
Step 3 of 3: dihydroorotase (EC 3.5.2.3). Genes: pyrC (HDCHBGLK_02207, B0NKL4)
  (S)-dihydroorotate + H2O = N-carbamoyl-L-aspartate + H(+) [RHEA:24296]

Sub-pathway: orotate from (S)-dihydroorotate (NAD(+) route)
Step 1 of 1: dihydroorotate dehydrogenase (NAD(+)) (EC 1.3.1.14). Genes: pyrD (HDCHBGLK_02210, B0NKL7)
  (S)-dihydroorotate + NAD(+) = orotate + NADH + H(+) [RHEA:13513]
  (S)-dihydroorotate + A = orotate + AH2 [RHEA:18073]

Sub-pathway: UMP from orotate
Step 1 of 2: orotate phosphoribosyltransferase (EC 2.4.2.10). Genes: pyrE_1 (HDCHBGLK_02211, A0A494WM88)
  orotidine 5'-phosphate + diphosphate = orotate + 5-phospho-alpha-D-ribose 1-diphosphate [RHEA:10380]
Step 2 of 2: orotidine-5'-phosphate decarboxylase (EC 4.1.1.23). Genes: pyrF (HDCHBGLK_02208, B0NKL5)
  orotidine 5'-phosphate + H(+) = UMP + CO2 [RHEA:11596]

Not placed at a step:
Other members. Genes: pyrK (HDCHBGLK_02209, B0NKL6)
